Organism: Solanum lycopersicum
Source: PlantRegMap
Method: promoter motif matches that lie in conserved elements or pass the FunTFBS conservation filter

Targets with a functional binding site (FunTFBS) (20):
FZY, Solyc01g079550.2, Solyc01g111710.2, Solyc02g081430.2, Solyc02g089140.2, Solyc03g005890.1, Solyc03g063280.2, Solyc03g118090.2, Solyc03g123730.2, Solyc04g007120.2, Solyc04g017740.1, Solyc05g015820.2, Solyc06g073030.1, Solyc06g075530.1, Solyc07g065410.1, Solyc08g016510.2, Solyc08g079770.2, Solyc09g091130.2, Solyc10g076330.1, Solyc10g081930.1

Targets with a motif in a conserved element (80):
Solyc09g075560.1, Solyc02g077610.2, Solyc01g073770.2, Solyc02g093420.2, Solyc06g082660.2, Solyc07g006250.2, Solyc02g079860.1, Solyc04g080860.1, Solyc05g045760.1, Solyc01g086670.2, Solyc11g071650.1, Solyc12g027880.1, Solyc01g087060.2, Solyc11g069700.1, Solyc12g044220.1, Solyc08g078110.1, Solyc03g119520.2, Solyc05g045750.1, Solyc03g083060.2, Solyc06g060300.1, Solyc11g065620.1, Solyc08g061270.1, Solyc07g063000.2, Solyc04g007510.2, Solyc01g106280.2,
Solyc08g061910.2, Solyc03g114700.1, Solyc08g068070.2, Solyc03g061630.1, Solyc08g061340.1, Solyc03g006500.2, Solyc02g085260.1, Solyc02g082080.1, Solyc11g010250.1, Solyc12g013880.1, Solyc10g085130.1, Solyc11g008010.1, Solyc06g053800.1, Solyc08g069170.1, Solyc02g080940.2, Solyc10g044780.1, Solyc00g094550.1, Solyc01g094150.2, Solyc08g075230.1, Solyc08g007630.1, Solyc02g070820.1, Solyc03g118800.2, Solyc03g083010.2, Solyc03g112380.1, Solyc03g058950.2,
Solyc10g081950.1, Solyc04g064630.2, Solyc03g060520.1, Solyc01g104660.2, RPT4a, Solyc08g036530.1, Solyc02g089980.2, Solyc02g093840.2, Solyc01g109130.2, Solyc05g055480.2, Solyc01g060260.2, PAD1, Solyc06g068880.2, Solyc02g014190.2, Solyc00g010550.1, Solyc03g061550.1, Solyc08g078660.2, Solyc03g118420.2, Solyc04g054830.2, Solyc03g025610.1, Solyc03g013500.1, Solyc02g084680.2, Solyc11g044520.1, Solyc02g079170.2, Solyc03g118770.2,
Solyc10g085340.1, Solyc01g068490.2, Solyc03g071710.1, Solyc05g041230.1, Solyc06g075250.2

Regulon: NAM targets
Transcription factor gene: Solyc07g062840.2
Product: NO APICAL MERISTEM
